Pentose and glucuronate interconversions in Lelliottia amnigena
Subsystem of Lelliottia_amnigena_S34_bc34_testmultiplegenomes (TheMEMOLab/SalmonMicrobialGenomeAtlas_SMGA), a genome-scale metabolic model of Lelliottia amnigena. It holds 19 reactions and 38 genes.
The model file names no subsystems; reactions are grouped by the subsystem or pathway that their identifiers have in BiGG, VMH, KEGG or MetaCyc, so a group may be only a fragment of its pathway.

- UTP + D-Glucose 1-phosphate -> Diphosphate + UDPglucose in the cytosol. UTP alpha D glucose 1 phosphate uridylyltransferase (EC 2.7.7.9), encoded by Lelliottia_amnigena_S34_bc34__testmultiplegenomes.RAST.CDS.2730 or Lelliottia_amnigena_S34_bc34__testmultiplegenomes.RAST.CDS.2140 or Lelliottia_amnigena_S34_bc34__testmultiplegenomes.RAST.CDS.2141 or Lelliottia_amnigena_S34_bc34__testmultiplegenomes.RAST.CDS.2139.
- H2O + 2 NAD+ + UDPglucose <-> 3 H+ + 2 NADH + UDP-D-glucuronate in the cytosol. UDP glucose NAD plus 6 oxidoreductase (EC 1.1.1.22), encoded by Lelliottia_amnigena_S34_bc34__testmultiplegenomes.RAST.CDS.2718 or Lelliottia_amnigena_S34_bc34__testmultiplegenomes.RAST.CDS.2717.
- D-Xylose <-> D-Xylulose in the cytosol. D xylose aldose ketose isomerase (EC 5.3.1.5), encoded by Lelliottia_amnigena_S34_bc34__testmultiplegenomes.RAST.CDS.5025.
- ATP + D-Xylulose -> H+ + ADP + D-Xylulose 5-phosphate in the cytosol. ATP D xylulose 5 phosphotransferase (EC 2.7.1.17), encoded by Lelliottia_amnigena_S34_bc34__testmultiplegenomes.RAST.CDS.5026.
- L-Ribulose 5-phosphate <-> D-Xylulose 5-phosphate in the cytosol. L ribulose 5 phosphate 4 epimerase (EC 5.1.3.4), encoded by Lelliottia_amnigena_S34_bc34__testmultiplegenomes.RAST.CDS.5631.
- D-Glucuronate <-> D-Fructuronate in the cytosol. D glucuronate aldose ketose isomerase (EC 5.3.1.12), encoded by Lelliottia_amnigena_S34_bc34__testmultiplegenomes.RAST.CDS.3994 or Lelliottia_amnigena_S34_bc34__testmultiplegenomes.RAST.CDS.3993.
- NAD+ + D-Mannonate <-> H+ + NADH + D-Fructuronate in the cytosol. D Mannonate NAD plus 5 oxidoreductase (EC 1.1.1.57), encoded by Lelliottia_amnigena_S34_bc34__testmultiplegenomes.RAST.CDS.2891 or Lelliottia_amnigena_S34_bc34__testmultiplegenomes.RAST.CDS.1451 or Lelliottia_amnigena_S34_bc34__testmultiplegenomes.RAST.CDS.2893 or Lelliottia_amnigena_S34_bc34__testmultiplegenomes.RAST.CDS.1450.
- ATP + D-Ribulose -> H+ + ADP + D-Ribulose 5-phosphate in the cytosol. ATP D ribulose 5 phosphotransferase (EC 2.7.1.16, 2.7.1.47), encoded by Lelliottia_amnigena_S34_bc34__testmultiplegenomes.RAST.CDS.5635 or Lelliottia_amnigena_S34_bc34__testmultiplegenomes.RAST.CDS.5636.
- D-Altronate -> H2O + 2-Dehydro-3-deoxy-D-gluconate in the cytosol. D altronate hydro lyase 2 dehydro 3 deoxy D gluconate forming (EC 4.2.1.7), encoded by Lelliottia_amnigena_S34_bc34__testmultiplegenomes.RAST.CDS.3992 or Lelliottia_amnigena_S34_bc34__testmultiplegenomes.RAST.CDS.3991 or Lelliottia_amnigena_S34_bc34__testmultiplegenomes.RAST.CDS.3990.
- NAD+ + 2-Dehydro-3-deoxy-D-gluconate <-> H+ + NADH + 2,5-Diketo-3-deoxy-D-gluconate in the cytosol. 2 Dehydro 3 deoxy D gluconate NAD plus 5 oxidoreductase (EC 1.1.1.125, 1.1.1.127), encoded by Lelliottia_amnigena_S34_bc34__testmultiplegenomes.RAST.CDS.995 or Lelliottia_amnigena_S34_bc34__testmultiplegenomes.RAST.CDS.3671.
- 5 Dehydro 4 deoxy D glucuronate <-> 2,5-Diketo-3-deoxy-D-gluconate in the cytosol. 5 Dehydro 4 deoxy D glucuronate ketol isomerase (EC 5.3.1.17), encoded by Lelliottia_amnigena_S34_bc34__testmultiplegenomes.RAST.CDS.3672.
- L-Arabinose <-> L-Ribulose in the cytosol. L Arabinose aldose ketose isomerase (EC 5.3.1.4), encoded by Lelliottia_amnigena_S34_bc34__testmultiplegenomes.RAST.CDS.5632 or Lelliottia_amnigena_S34_bc34__testmultiplegenomes.RAST.CDS.5633 or Lelliottia_amnigena_S34_bc34__testmultiplegenomes.RAST.CDS.5634.
- ATP + L-Ribulose -> H+ + ADP + L-Ribulose 5-phosphate in the cytosol. ATP L ribulose 5 phosphotransferase (EC 2.7.1.16), encoded by Lelliottia_amnigena_S34_bc34__testmultiplegenomes.RAST.CDS.5636 or Lelliottia_amnigena_S34_bc34__testmultiplegenomes.RAST.CDS.5635.
- ATP + L-Xylulose -> H+ + ADP + xu1p_L in the cytosol. ATP L xylulose 1 phosphotransferase (EC 2.7.1.5), encoded by Lelliottia_amnigena_S34_bc34__testmultiplegenomes.RAST.CDS.4715.
- L-Xylulose <-> L-Lyxose in the cytosol. L lyxose aldose ketose isomerase (EC 5.3.1.-), encoded by Lelliottia_amnigena_S34_bc34__testmultiplegenomes.RAST.CDS.4716.
- D-Galacturonate <-> D-Tagaturonate in the cytosol. D Galacturonate aldose ketose isomerase (EC 5.3.1.12), encoded by Lelliottia_amnigena_S34_bc34__testmultiplegenomes.RAST.CDS.3993 or Lelliottia_amnigena_S34_bc34__testmultiplegenomes.RAST.CDS.3994.
- NAD+ + D-Altronate <-> H+ + NADH + D-Tagaturonate in the cytosol. D Altronate NAD plus 3 oxidoreductase (EC 1.1.1.58), encoded by (Lelliottia_amnigena_S34_bc34__testmultiplegenomes.RAST.CDS.1588 or Lelliottia_amnigena_S34_bc34__testmultiplegenomes.RAST.CDS.1591 or Lelliottia_amnigena_S34_bc34__testmultiplegenomes.RAST.CDS.1590 or Lelliottia_amnigena_S34_bc34__testmultiplegenomes.RAST.CDS.1589) or (Lelliottia_amnigena_S34_bc34__testmultiplegenomes.RAST.CDS.1589 or Lelliottia_amnigena_S34_bc34__testmultiplegenomes.RAST.CDS.1590 or Lelliottia_amnigena_S34_bc34__testmultiplegenomes.RAST.CDS.1591 or Lelliottia_amnigena_S34_bc34__testmultiplegenomes.RAST.CDS.1588).
- D-Galacturonate <-> D-Tagaturonate in the cytosol. D Galacturonate aldose ketose isomerase (EC 5.3.1.12), encoded by Lelliottia_amnigena_S34_bc34__testmultiplegenomes.RAST.CDS.3993 or Lelliottia_amnigena_S34_bc34__testmultiplegenomes.RAST.CDS.3994.
- D-Mannonate -> H2O + 2-Dehydro-3-deoxy-D-gluconate in the cytosol. D mannonate hydro lyase (EC 4.2.1.8), encoded by Lelliottia_amnigena_S34_bc34__testmultiplegenomes.RAST.CDS.1443 or Lelliottia_amnigena_S34_bc34__testmultiplegenomes.RAST.CDS.2889 or Lelliottia_amnigena_S34_bc34__testmultiplegenomes.RAST.CDS.2890 or Lelliottia_amnigena_S34_bc34__testmultiplegenomes.RAST.CDS.1442 or Lelliottia_amnigena_S34_bc34__testmultiplegenomes.RAST.CDS.2888 or Lelliottia_amnigena_S34_bc34__testmultiplegenomes.RAST.CDS.2887.